# Cationic antimicrobial peptide (CAMP) resistance - Arthrobacter gengyunqii
KEGG pathway ageg01503
Organism: Arthrobacter gengyunqii (Prokaryotes > Bacteria > Actinomycetota > Arthrobacter)
The steps and any description are KEGG's general ones. This genome's genes are matched to them by orthology.
Class: Human Diseases > Drug resistance: antimicrobial

Cationic antimicrobial peptides (CAMPs) play an important role in host defense against microbial infection and are key components of the innate immune response. These are found among all classes of life ranging from prokaryotes to humans. In addition to the natural peptides, thousands of synthetic variants have been produced. CAMPs weaken the integrity of the bacterial inner and outer membranes and subsequently kill bacterial cells. On the other hand, bacteria have developed a number of mechanisms against CAMPs. These resistance mechanisms include decreased affinity to CAMPs by substitution of anionic cell surface constituents with cationic molecules; biosynthesis and crosslinking of cell envelope components; external trapping mechanisms that bind or neutralize the CAMPs by direct secretion of proteins, or the release of CAMPs binding molecules from the host cell surface; membrane efflux pumps; and production of peptidases.

Genes:
MUG94_17100: peptidoglycan-binding protein [K01448; EC 3.5.1.28]
MUG94_00070: peptidylprolyl isomerase [K03767; EC 5.2.1.8]
